Protein modification > phosphorylation > TKL protein kinase superfamily > LRR-X protein kinase families > protein kinase (LRR-Xc)
Acer truncatum, MapMan bin assignment (PLAZA 5.0)

Identifier: 18.4.1.10.3
Parent bin: Protein modification > phosphorylation > TKL protein kinase superfamily > LRR-X protein kinase families

Genes assigned to this bin (3):
- Atru.chr13.1823
- Atru.chr1.1079
- Atru.chr13.1802
